Organism: Heterocephalus glaber
Source: Rat Genome Database Pathway Ontology annotations
Evidence codes: ISO sequence orthology

Genes annotated directly: ISO from SMPDB (30):
- LOC101721060 (sodium/potassium-transporting ATPase subunit alpha-4)
- Htr1a (5-hydroxytryptamine receptor 1A)
- Kcnip2 (potassium voltage-gated channel interacting protein 2)
- Scn10a (sodium voltage-gated channel alpha subunit 10)
- Atp1b1 (ATPase Na+/K+ transporting subunit beta 1)
- Grin2a (glutamate ionotropic receptor NMDA type subunit 2A)
- Slc6a2 (solute carrier family 6 member 2)
- Cacna1a (calcium voltage-gated channel subunit alpha1 A)
- Pomc (proopiomelanocortin)
- Oprm1 (opioid receptor mu 1)
- Slc6a3 (solute carrier family 6 member 3)
- Atp1b3 (ATPase Na+/K+ transporting subunit beta 3)
- Grin1 (glutamate ionotropic receptor NMDA type subunit 1)
- Atp1b4 (ATPase Na+/K+ transporting family member beta 4)
- Fxyd2 (FXYD domain containing ion transport regulator 2)
- Atp1b2 (ATPase Na+/K+ transporting subunit beta 2)
- Drd1 (dopamine receptor D1)
- Scn1b (sodium voltage-gated channel beta subunit 1)
- Slc6a4 (solute carrier family 6 member 4)
- Cacnb1 (calcium voltage-gated channel auxiliary subunit beta 1)
- Chrna4 (cholinergic receptor nicotinic alpha 4 subunit)
- Oprk1 (opioid receptor kappa 1)
- Grin3a (glutamate ionotropic receptor NMDA type subunit 3A)
- Pcsk2 (proprotein convertase subtilisin/kexin type 2)
- Kcnd2 (potassium voltage-gated channel subfamily D member 2)
- Adra1a (adrenoceptor alpha 1A)
- Cacna2d2 (calcium voltage-gated channel auxiliary subunit alpha2delta 2)
- Atp1a3 (ATPase Na+/K+ transporting subunit alpha 3)
- Chrnb2 (cholinergic receptor nicotinic beta 2 subunit)
- Atp1a1 (ATPase Na+/K+ transporting subunit alpha 1)

Pathway: nalbuphine pharmacodynamics pathway
The pathway of nalbuphine-target interaction and of the biochemical or physiological responses to drug. Genetic variations can cause differences in the response of the organism to the drug.
Identifier: PW:0001921
Parent terms: is a nalbuphine drug pathway
